Pathway: Glycerolipid metabolism - Pediculus humanus corporis (human body louse)
KEGG pathway phu00561
Organism: Pediculus humanus corporis (human body louse) (Eukaryotes > Animals > Insects > other Insecta)
Genes are placed on KEGG's reference pathway by orthology. The organism may not use every step.
Class: Metabolism > Lipid metabolism

[Triacylglycerol biosynthesis (module M00089, complete in this genome)]
1) sn-Glycerol 3-phosphate => 1-Acyl-sn-glycerol 3-phosphate. sn-Glycerol 3-phosphate + Acyl-CoA <=> 1-Acyl-sn-glycerol 3-phosphate + CoA (R00851, EC 2.3.1.15). Catalysed by glycerol-3-phosphate O-acyltransferase 1/2: Phum_PHUM025090; glycerol-3-phosphate O-acyltransferase 3/4: Phum_PHUM419710.
2) 1-Acyl-sn-glycerol 3-phosphate => Phosphatidate. Phosphatidate + CoA <=> 1-Acyl-sn-glycerol 3-phosphate + Acyl-CoA (R02241, EC 2.3.1.51). Catalysed by lysophosphatidate acyltransferase: Phum_PHUM291280; lysocardiolipin and lysophospholipid acyltransferase: Phum_PHUM365550; lysophosphatidic acid acyltransferase / lysophosphatidylinositol acyltransferase: Phum_PHUM601620.
3) Phosphatidate => 1,2-Diacyl-sn-glycerol. Phosphatidate + H2O <=> 1,2-Diacyl-sn-glycerol + Orthophosphate (R02239, EC 3.1.3.4). Catalysed by phospholipid phosphatase: Phum_PHUM593970, Phum_PHUM389600; phosphatidate phosphatase LPIN: Phum_PHUM407130; diacylglycerol diphosphate phosphatase / phosphatidate phosphatase: Phum_PHUM173280.
4) 1,2-Diacyl-sn-glycerol => Triacylglycerol. Triacylglycerol + CoA <=> 1,2-Diacyl-sn-glycerol + Acyl-CoA (R02251, EC 2.3.1.20). Catalysed by diacylglycerol O-acyltransferase 1: Phum_PHUM464830.

[Acylglycerol degradation (module M00098, complete in this genome)]
1) Triacylglycerol => 1,2-Diacyl-sn-glycerol. Triacylglycerol + H2O <=> 1,2-Diacyl-sn-glycerol + Fatty acid (R02250, EC 3.1.1.3). Catalysed by pancreatic triacylglycerol lipase: Phum_PHUM194110, Phum_PHUM127900; pancreatic lipase-related protein 2: Phum_PHUM389860; patatin-like phospholipase domain-containing protein 2: Phum_PHUM457610.
2) 1,2-Diacyl-sn-glycerol => 1-Acylglycerol. 1,2-Diacyl-sn-glycerol + H2O <=> 1-Acylglycerol + Fatty acid (R02687, EC 3.1.1.3). Catalysed by pancreatic triacylglycerol lipase: Phum_PHUM194110, Phum_PHUM127900; pancreatic lipase-related protein 2: Phum_PHUM389860; patatin-like phospholipase domain-containing protein 2: Phum_PHUM457610.
3) 1-Acylglycerol => Glycerol. 1-Acylglycerol + H2O <=> Glycerol + Fatty acid (R01351, EC 3.1.1.23). Catalysed by abhydrolase domain-containing protein 16A: Phum_PHUM500560.

[Further reactions]
* Glycerol => sn-Glycerol 3-phosphate. ATP + Glycerol <=> ADP + sn-Glycerol 3-phosphate (R00847, EC 2.7.1.30). Catalysed by glycerol kinase: Phum_PHUM136490, Phum_PHUM394540, Phum_PHUM466000.
* 1-Acylglycerol => 1-Acyl-sn-glycerol 3-phosphate. ATP + 1-Acylglycerol <=> ADP + 1-Acyl-sn-glycerol 3-phosphate (R02757, EC 2.7.1.94). Catalysed by acylglycerol kinase: Phum_PHUM323640.
* 1-Acylglycerol => 1,2-Diacyl-sn-glycerol. Acyl-CoA + 1-Acylglycerol <=> CoA + 1,2-Diacyl-sn-glycerol (R03755, EC 2.3.1.22). Catalysed by 2-acylglycerol O-acyltransferase 2: Phum_PHUM441210.
* 1,2-Diacyl-sn-glycerol => Phosphatidate. ATP + 1,2-Diacyl-sn-glycerol <=> ADP + Phosphatidate (R02240, EC 2.7.1.107). Catalysed by diacylglycerol kinase (ATP): Phum_PHUM372740, Phum_PHUM524980, Phum_PHUM126780, Phum_PHUM220580, Phum_PHUM178430.
* 1-Acylglycerol => 1,2-Diacyl-sn-glycerol. 2,3-Dehydroacyl-CoA + 1-Acylglycerol <=> CoA + 1,2-Diacyl-sn-glycerol (R03756, EC 2.3.1.22). Catalysed by 2-acylglycerol O-acyltransferase 2: Phum_PHUM441210.
* Glycerol <=> D-Glyceraldehyde. Glycerol + NAD+ <=> D-Glyceraldehyde + NADH + H+ (R01036, EC 1.1.1.21). Catalysed by aldehyde reductase: Phum_PHUM282300, Phum_PHUM335220.
* D-Glyceraldehyde <=> D-Glycerate. D-Glyceraldehyde + NAD+ + H2O <=> D-Glycerate + NADH + H+ (R01752, EC 1.2.1.3). Catalysed by aldehyde dehydrogenase (NAD+): Phum_PHUM307790, Phum_PHUM222120; aldehyde dehydrogenase family 7 member A1: Phum_PHUM233600.
* D-Glycerate => 2-Phospho-D-glycerate. D-Glycerate + ATP <=> 2-Phospho-D-glycerate + ADP (R08572, EC 2.7.1.165). Catalysed by glycerate 2-kinase: Phum_PHUM611690.
* Glycerol <=> D-Glyceraldehyde. Glycerol + NADP+ <=> D-Glyceraldehyde + NADPH + H+ (R01041, EC 1.1.1.2, 1.1.1.21). Catalysed by alcohol dehydrogenase (NADP+): Phum_PHUM420690; aldehyde reductase: Phum_PHUM282300, Phum_PHUM335220.

[Compounds on the reference map, across all species]
UDP-glucose; Acyl-CoA; sn-Glycerol 3-phosphate; Propanoyl-CoA; Glycerone phosphate; Glycerol; Fatty acid; Glycerone; 3-Phospho-D-glycerate; D-Glycerate; Phosphatidate; Triacylglycerol; Propanal; D-Glyceraldehyde; Propane-1,2-diol; 1,2-Diacyl-sn-glycerol; 1-Acyl-sn-glycerol 3-phosphate; 3-Hydroxypropanal; 1-Acylglycerol; Propane-1,3-diol; 1,2-Diacyl-3-beta-D-galactosyl-sn-glycerol; 3-D-Glucosyl-1,2-diacylglycerol; 2-Acyl-3-O-(beta-D-galactosyl)-sn-glycerol; 1,2-Diacyl-3-[3-(alpha-D-N-acetylneuraminyl)-beta-D-galactosyl]-sn-glycerol; 3-beta-D-Galactosyl-sn-glycerol; Propane-1-ol; Lactaldehyde; Digalactosyl-diacylglycerol; Acyl1-monogalactosyl-diacylglycerol; Diglucosyldiacylglycerol; Glycerophosphoglycoglycerolipid; UDP-6-sulfoquinovose; Sulfoquinovosyldiacylglycerol

[Modules complete in this genome]
* Acylglycerol degradation (M00098)
* Triacylglycerol biosynthesis (M00089)
